16bestgem Saccharina latissima FEMALE: C4 photosynthetic carbon assimilation cycle, NADP-ME type
Organism: Saccharina latissima
5 reactions and 16 genes.

reaction | equation | compartment | EC | gene rule | PMID
malate dehydrogenase (NADP+) | (S)-malate + NADP+ <-> H+ + NADPH + oxaloacetate | cytosol | - | S_latissima_F_contig376_10705_1 | -
(S)-Malate:NADP+ oxidoreductase(oxaloacetate-decarboxylating) | (S)-malate + NADP+ -> pyruvate + CO2 + NADPH | cytosol | - | (S_latissima_F_contig338_10101_1) or (S_latissima_F_contig139_2876_1) or (S_latissima_F_contig2305_7178_1) or (S_latissima_F_contig665_14408_1) or (S_latissima_F_contig1131_1103_1) | -
ATP:pyruvate,orthophosphate phosphotransferase | pyruvate + phosphate + ATP <-> H+ + phosphoenolpyruvate + AMP + diphosphate | cytosol | - | S_latissima_F_contig27_8405_1 | -
PEP carboxylase | phosphoenolpyruvate + hydrogencarbonate -> phosphate + oxaloacetate | cytosol | - | (S_latissima_F_contig18_5036_1) or (S_latissima_F_contig380_10813_1) | -
Carbonic acid hydro-lyase | hydrogencarbonate + H+ <-> CO2 + H2O | cytosol | - | (S_latissima_F_contig1212_1656_1) or (S_latissima_F_contig1123_1020_1) or (S_latissima_F_contig170_4617_1) or (S_latissima_F_contig299_9188_1) or (S_latissima_F_contig178_4962_1) or (S_latissima_F_contig493_12454_1) or (S_latissima_F_contig493_12454_1 and S_latissima_F_contig1212_1656_1) or (S_latissima_F_contig178_4962_1 and S_latissima_F_contig1123_1020_1) or (S_latissima_F_contig517_12849_1) | -